One subsystem of EMBL GEMs Starkeya novella DSM 506, a genome-scale metabolic model of Starkeya novella DSM 506: 138 reactions and 118 genes.
The model file names no subsystems; reactions are grouped by the subsystem or pathway that their identifiers have in BiGG, VMH, KEGG or MetaCyc, so a group may be only a fragment of its pathway.

reaction | equation | compartment | EC | gene rule | PMID
4-amino-4-deoxychorismate synthase | Chorismate + L-Glutamine -> 4-amino-4-deoxychorismate + L-Glutamate | cytosol | 2.6.1.85 | WP_013166623.1 and WP_013167080.1 | -
4-aminobenzoate synthase | 4-amino-4-deoxychorismate -> 4-Aminobenzoate + H+ + Pyruvate | cytosol | 4.1.3.38 | WP_013165913.1 | -
Dihydropteroate synthase | 4-Aminobenzoate + 6-hydroxymethyl-dihydropterin pyrophosphate -> Dihydropteroate + Diphosphate | cytosol | 2.5.1.15 | WP_013165494.1 | -
Dihydrofolate synthase | ATP + Dihydropteroate + L-Glutamate -> ADP + 7,8-Dihydrofolate + H+ + Phosphate | cytosol | 6.3.2.17 | WP_013168693.1 | -
Dihydrofolate reductase | 7,8-Dihydrofolate + H+ + Nicotinamide adenine dinucleotide phosphate - reduced <-> Nicotinamide adenine dinucleotide phosphate + 5,6,7,8-Tetrahydrofolate | cytosol | 1.5.1.3 | WP_013167870.1 | -
1-deoxy-D-xylulose 5-phosphate synthase | Glyceraldehyde 3-phosphate + H+ + Pyruvate -> CO2 + 1-deoxy-D-xylulose 5-phosphate | cytosol | 2.2.1.7 | - | -
1-deoxy-D-xylulose reductoisomerase | 1-deoxy-D-xylulose 5-phosphate + H+ + Nicotinamide adenine dinucleotide phosphate - reduced -> 2-C-methyl-D-erythritol 4-phosphate + Nicotinamide adenine dinucleotide phosphate | cytosol | 1.1.1.267 | - | -
2-C-methyl-D-erythritol 4-phosphate cytidylyltransferase | 2-C-methyl-D-erythritol 4-phosphate + CTP + H+ -> 4-(cytidine 5'-diphospho)-2-C-methyl-D-erythritol + Diphosphate | cytosol | 2.7.7.60 | WP_086012044.1 | -
4-(cytidine 5'-diphospho)-2-C-methyl-D-erythritol kinase | 4-(cytidine 5'-diphospho)-2-C-methyl-D-erythritol + ATP -> 2-phospho-4-(cytidine 5'-diphospho)-2-C-methyl-D-erythritol + ADP + H+ | cytosol | 2.7.1.148 | WP_013168677.1 | -
2-C-methyl-D-erythritol 2,4-cyclodiphosphate synthase | 2-phospho-4-(cytidine 5'-diphospho)-2-C-methyl-D-erythritol -> 2-C-methyl-D-erythritol 2,4-cyclodiphosphate + CMP | cytosol | 4.6.1.12 | WP_086012044.1 | -
2C-methyl-D-erythritol 2,4 cyclodiphosphate dehydratase | 2-C-methyl-D-erythritol 2,4-cyclodiphosphate + Nicotinamide adenine dinucleotide - reduced -> 1-hydroxy-2-methyl-2-(E)-butenyl 4-diphosphate + H2O + Nicotinamide adenine dinucleotide | cytosol | - | WP_013166366.1 or WP_013167615.1 | -
1-hydroxy-2-methyl-2-(E)-butenyl 4-diphosphate reductase (dmpp) | H+ + 1-hydroxy-2-methyl-2-(E)-butenyl 4-diphosphate + Nicotinamide adenine dinucleotide - reduced -> Dimethylallyl diphosphate + H2O + Nicotinamide adenine dinucleotide | cytosol | 1.17.1.2 | WP_013167864.1 or WP_013168639.1 | -
Dimethylallyltranstransferase | Dimethylallyl diphosphate + Isopentenyl diphosphate -> Geranyl diphosphate + Diphosphate | cytosol | 2.5.1.1 | WP_013167536.1 or WP_081441005.1 | -
Geranyltranstransferase | Geranyl diphosphate + Isopentenyl diphosphate -> Farnesyl diphosphate + Diphosphate | cytosol | 2.5.1.10 | WP_013167536.1 or WP_081441005.1 | -
Heme O synthase | Farnesyl diphosphate + H2O + Protoheme -> Heme O + Diphosphate | cytosol | 2.5.1.- | WP_013165424.1 | -
Octaprenyl pyrophosphate synthase | Farnesyl diphosphate + 5 Isopentenyl diphosphate -> All-trans-Octaprenyl diphosphate + 5 Diphosphate | cytosol | 2.5.1.90 | WP_081441005.1 | -
1,4-dihydroxy-2-naphthoate octaprenyltransferase | 1,4-Dihydroxy-2-naphthoate + All-trans-Octaprenyl diphosphate -> 2-Demethylmenaquinone 8 + CO2 + H+ + Diphosphate | cytosol | - | - | -
S-adenosylmethione:2-demethylmenaquinone methyltransferase | 2-Demethylmenaquinone 8 + S-Adenosyl-L-methionine -> S-Adenosyl-L-homocysteine + H+ + Menaquinone 8 | cytosol | - | WP_013165131.1 | -
L-aspartate oxidase | L-Aspartate + Menaquinone 8 -> H+ + Iminoaspartate + Menaquinol 8 | cytosol | - | WP_013165329.1 | -
Quinolinate synthase | Dihydroxyacetone phosphate + Iminoaspartate -> 2 H2O + Phosphate + Quinolinate | cytosol | 2.5.1.72 | WP_013165328.1 | -
Nicotinate-nucleotide diphosphorylase (carboxylating) | 2 H+ + 5-Phospho-alpha-D-ribose 1-diphosphate + Quinolinate -> CO2 + Nicotinate D-ribonucleotide + Diphosphate | cytosol | 2.4.2.19 | WP_013165330.1 | -
Undecaprenyl diphosphate synthase | Farnesyl diphosphate + 8 Isopentenyl diphosphate -> 8 Diphosphate + Undecaprenyl diphosphate | cytosol | 2.5.1, 2.5.1.31, 2.5.1. | WP_013166642.1 | -
1-hydroxy-2-methyl-2-(E)-butenyl 4-diphosphate reductase (ipdp) | H+ + 1-hydroxy-2-methyl-2-(E)-butenyl 4-diphosphate + Nicotinamide adenine dinucleotide - reduced -> H2O + Isopentenyl diphosphate + Nicotinamide adenine dinucleotide | cytosol | 1.17.1.2 | WP_013167864.1 or WP_013168639.1 | -
Pyridoxine 5'-phosphate synthase | 1-deoxy-D-xylulose 5-phosphate + Nicotinamide adenine dinucleotide + O-Phospho-4-hydroxy-L-threonine -> CO2 + H+ + 2 H2O + Nicotinamide adenine dinucleotide - reduced + Pyridoxine 5'-phosphate + Phosphate | cytosol | - | WP_013168353.1 or (WP_013165917.1 and WP_013166442.1) | -
Pyridoxine 5'-phosphate oxidase | O2 + Pyridoxine 5'-phosphate -> Hydrogen peroxide + Pyridoxal 5'-phosphate | cytosol | 1.4.3.5 | WP_013165108.1 | -
D-alanine transaminase | D-Alanine + Pyridoxal 5'-phosphate -> Pyridoxamine 5'-phosphate + Pyruvate | cytosol | - | WP_013166461.1 | -
Hypothetical enyme | H2O + Pyridoxamine 5'-phosphate -> Phosphate + Pyridoxamine | cytosol | 3.1.3.74 | - | -
Pyridoxamine kinase | ATP + Pyridoxamine -> ADP + H+ + Pyridoxamine 5'-phosphate | cytosol | 2.7.1.35 | WP_013167110.1 | -
Pyridoxamine 5'-phosphate oxidase | H2O + O2 + Pyridoxamine 5'-phosphate -> Hydrogen peroxide + Ammonium + Pyridoxal 5'-phosphate | cytosol | 1.4.3.5 | WP_013165108.1 | -
Alanine transaminase | L-Alanine + Pyridoxal 5'-phosphate -> Pyridoxamine 5'-phosphate + Pyruvate | cytosol | - | WP_013166461.1 | -
Pyridoxal 5-phosphate phosphatase | H2O + Pyridoxal 5'-phosphate -> Phosphate + Pyridoxal | cytosol | 3.1.3.74 | WP_013167110.1 or WP_013168626.1 | -
Pyridoxal kinase | ATP + Pyridoxal -> ADP + H+ + Pyridoxal 5'-phosphate | cytosol | 2.7.1.35 | WP_013167110.1 | -
Pyridoxine 5-phosphate phosphatase | H2O + Pyridoxine 5'-phosphate -> Phosphate + Pyridoxine | cytosol | 3.1.3.74 | WP_013167110.1 or WP_013168626.1 | -
Pyridoxine kinase | ATP + Pyridoxine -> ADP + H+ + Pyridoxine 5'-phosphate | cytosol | 2.7.1.35 | WP_013167110.1 | -
Thiazole phosphate synthesis | ATP + L-Cysteine + 1-deoxy-D-xylulose 5-phosphate + L-Tyrosine -> 4-Methyl-5-(2-phosphoethyl)-thiazole + L-Alanine + AMP + CO2 + H+ + H2O + Diphosphate + 4-Hydroxy-benzyl alcohol | cytosol | - | WP_013167400.1 | -
Thiamine-phosphate diphosphorylase | 2-Methyl-4-amino-5-hydroxymethylpyrimidine diphosphate + 4-Methyl-5-(2-phosphoethyl)-thiazole + H+ -> Diphosphate + Thiamin monophosphate | cytosol | 2.5.1.3 | WP_013167399.1 | -
Thiamine-phosphate kinase | ATP + Thiamin monophosphate -> ADP + Thiamine diphosphate | cytosol | 2.7.4.16 | WP_013166467.1 or WP_013168487.1 | -
Gamma-glutamylcysteine synthetase | ATP + L-Cysteine + L-Glutamate -> ADP + Gamma-L-Glutamyl-L-cysteine + H+ + Phosphate | cytosol | 6.3.2.2 | - | -
Glutathione synthetase | ATP + Gamma-L-Glutamyl-L-cysteine + Glycine -> ADP + Reduced glutathione + H+ + Phosphate | cytosol | 6.3.2.3 | WP_013168615.1 | -
Formaldehyde glutathione ligase (spontaneous) | Formaldehyde + Reduced glutathione <-> Hydroxymethylglutathione | cytosol | 4.4.1.22 | none (spontaneous) | -
Formaldehyde dehydrogenase | Hydroxymethylglutathione + Nicotinamide adenine dinucleotide <-> S-Formylglutathione + H+ + Nicotinamide adenine dinucleotide - reduced | cytosol | 1.1.1, 1.1.1.284 | WP_013167199.1 | -
S-Formylglutathione hydralase | S-Formylglutathione + H2O -> Formate + Reduced glutathione + H+ | cytosol | 3.1.2.12 | - | -
Glutathione oxidoreductase | Oxidized glutathione + H+ + Nicotinamide adenine dinucleotide phosphate - reduced <-> 2 Reduced glutathione + Nicotinamide adenine dinucleotide phosphate | cytosol | 1.8.1.7 | WP_013165734.1 | -
Glutamyl-tRNA synthetase | ATP + L-Glutamate + TRNA (Glu) -> AMP + L-Glutamyl-tRNA(Glu) + Diphosphate | cytosol | 6.1.1.24 | WP_013165743.1 or WP_013166632.1 | -
Glutamyl-tRNA reductase | L-Glutamyl-tRNA(Glu) + H+ + Nicotinamide adenine dinucleotide phosphate - reduced -> L-Glutamate 1-semialdehyde + Nicotinamide adenine dinucleotide phosphate + TRNA (Glu) | cytosol | 1.2.1.70 | - | -
Glutamate-1-semialdehyde aminotransferase | L-Glutamate 1-semialdehyde <-> 5-Amino-4-oxopentanoate | cytosol | 5.4.3.8 | WP_013165762.1 | -
Porphobilinogen synthase | 2 5-Amino-4-oxopentanoate -> H+ + 2 H2O + Porphobilinogen | cytosol | 4.2.1.24 | WP_013166455.1 | -
Hydroxymethylbilane synthase | H2O + 4 Porphobilinogen -> Hydroxymethylbilane + 4 Ammonium | cytosol | 4.3.1.8 | WP_013167598.1 | -
Uroporphyrinogen-III synthase | Hydroxymethylbilane -> H2O + Uroporphyrinogen III | cytosol | 4.2.1.75 | WP_013167597.1 | -
Uroporphyrinogen methyltransferase | 2 S-Adenosyl-L-methionine + Uroporphyrinogen III -> 2 S-Adenosyl-L-homocysteine + Dihydrosirohydrochlorin + H+ | cytosol | 2.1.1.107 | WP_013169215.1 | -
Sirohydrochlorin dehydrogenase (NAD) | Dihydrosirohydrochlorin + Nicotinamide adenine dinucleotide -> H+ + Nicotinamide adenine dinucleotide - reduced + Sirohydrochlorin | cytosol | 1.3.1.76 | WP_013169215.1 | -
Sirohydrochlorin ferrochelatase | Fe2+ + Sirohydrochlorin -> 3 H+ + Siroheme | cytosol | 4.99.1.4 | WP_013169215.1 | -
Uroporphyrinogen decarboxylase (uroporphyrinogen III) | 4 H+ + Uroporphyrinogen III -> 4 CO2 + Coproporphyrinogen III | cytosol | 4.1.1.37 | WP_013168582.1 | -
Coproporphyrinogen oxidase (O2 required) | Coproporphyrinogen III + 2 H+ + O2 -> 2 CO2 + 2 H2O + Protoporphyrinogen IX | cytosol | 1.3.3.3 | WP_013167280.1 | -
Protoporphyrinogen oxidase (aerobic) | 1.5 O2 + Protoporphyrinogen IX -> 3 H2O + Protoporphyrin | cytosol | 1.3.3.4 | WP_013167519.1 or WP_013168581.1 | -
Ferrochelatase | Fe2+ + Protoporphyrin -> 2 H+ + Protoheme | cytosol | 4.99.1.1 | WP_013168642.1 | -
Oxygen Independent coproporphyrinogen-III oxidase | 2 S-Adenosyl-L-methionine + Coproporphyrinogen III -> 2 CO2 + 2 5'-Deoxyadenosine + 2 L-Methionine + Protoporphyrinogen IX | cytosol | 1.3.99.22 | WP_013164934.1 or WP_041782423.1 | -
5'-deoxyadenosine nuclosidase | 5'-Deoxyadenosine + H2O -> 5'-deoxyribose + Adenine | cytosol | - | - | -
O-Phospho-4-hydroxy-L-threonine:2-oxoglutarate aminotransferase | L-Glutamate + 2-Oxo-3-hydroxy-4-phosphobutanoate <-> 2-Oxoglutarate + O-Phospho-4-hydroxy-L-threonine | cytosol | 2.6.1.52 | - | -
4-Hydroxy-L-threonine synthase | H2O + O-Phospho-4-hydroxy-L-threonine -> 4-Hydroxy-L-threonine + Phosphate | cytosol | 4.2.3.1 | WP_013165430.1 | -
4-Hydroxy-L-threonine kinase | 4-Hydroxy-L-threonine + ATP -> ADP + H+ + O-Phospho-4-hydroxy-L-threonine | cytosol | 2.7.1 | - | -
S-adenosylmethione:2-demthylmenaquinole methyltransferase (menaquinone 8) | 2-Demethylmenaquinol 8 + S-Adenosyl-L-methionine -> S-Adenosyl-L-homocysteine + H+ + Menaquinol 8 | cytosol | 2.1.1.163 | WP_013165131.1 or WP_013167122.1 or WP_013167297.1 | -
4-amino-2-methyl-5-phosphomethylpyrimidine synthetase | 5-amino-1-(5-phospho-D-ribosyl)imidazole + H2O -> 4-Amino-2-methyl-5-phosphomethylpyrimidine + 2 Formate + 4 H+ | cytosol | - | WP_013167751.1 | -
Phosphomethylpyrimidine kinase | 4-Amino-2-methyl-5-phosphomethylpyrimidine + ATP -> 2-Methyl-4-amino-5-hydroxymethylpyrimidine diphosphate + ADP | cytosol | 2.7.4.7 | WP_013166904.1 | -
2-Methyl-4-amino-5-hydroxymethylpyrimidine diphosphatase | 2-Methyl-4-amino-5-hydroxymethylpyrimidine diphosphate + H2O -> 4-Amino-2-methyl-5-phosphomethylpyrimidine + H+ + Phosphate | cytosol | - | WP_013168626.1 | -
4-amino-2-methyl-5-phosphomethylpyrimidine synthetase | 5-amino-1-(5-phospho-D-ribosyl)imidazole + H2O + Nicotinamide adenine dinucleotide -> 4-Amino-2-methyl-5-phosphomethylpyrimidine + 2 Formate + 3 H+ + Nicotinamide adenine dinucleotide - reduced | cytosol | - | WP_013167751.1 | -
Aspartate 1-decarboxylase | L-Aspartate + H+ -> Beta-Alanine + CO2 | cytosol | 4.1.1.15 | WP_013164905.1 | -
Pantothenate synthase | Beta-Alanine + ATP + (R)-Pantoate -> AMP + H+ + (R)-Pantothenate + Diphosphate | cytosol | 6.3.2.1 | WP_013166304.1 | -
Pantothenate kinase | ATP + (R)-Pantothenate -> D-4'-Phosphopantothenate + ADP + H+ | cytosol | 2.7.1.33 | WP_013168603.1 | -
Phosphopantothenate-cysteine ligase | D-4'-Phosphopantothenate + CTP + L-Cysteine -> N-((R)-4-Phosphopantothenoyl)-L-cysteine + CMP + H+ + Diphosphate | cytosol | 6.3.2.5 | WP_013165135.1 | -
Phosphopantothenoylcysteine decarboxylase | N-((R)-4-Phosphopantothenoyl)-L-cysteine + H+ -> CO2 + Pantetheine 4'-phosphate | cytosol | 4.1.1.36 | WP_013165135.1 | -
Pantetheine-phosphate adenylyltransferase | ATP + H+ + Pantetheine 4'-phosphate -> Dephospho-CoA + Diphosphate | cytosol | 2.7.7.3 | WP_013166490.1 | -
Dephospho-CoA kinase | ATP + Dephospho-CoA -> ADP + Coenzyme A + H+ | cytosol | 2.7.1.24 | WP_013168586.1 | -
L-aspartate oxidase | L-Aspartate + Ubiquinone-8 -> H+ + Iminoaspartate + Ubiquinol-8 | cytosol | - | WP_013165329.1 | -
L-aspartate oxidase | L-Aspartate + Fumarate -> H+ + Iminoaspartate + Succinate | cytosol | 1.5.99 | WP_013165329.1 | -
L-aspartate oxidase | L-Aspartate + O2 -> H+ + Hydrogen peroxide + Iminoaspartate | cytosol | 1.4.3.16 | WP_013165329.1 | -
Biotin synthase | Dethiobiotin + 2 Sulfur <-> Biotin + Hydrogen sulfide | cytosol | 2.8.1.6 | - | -
Cyclic pyranopterin monophosphate synthase | GTP + H2O -> Cyclic pyranopterin monophosphate + Diphosphate | cytosol | 4.1.99.18 | WP_013166105.1 and WP_013166626.1 | -
Molybdopterin synthase | Cyclic pyranopterin monophosphate + Cu2+ + 2 MoaD Protein with thiocarboxylate -> 5 H+ + 2 MoaD Protein with carboxylate + Molybdopterin | cytosol | - | WP_013167252.1 and WP_013167253.1 | -
Molybdopterin synthase sulfurylase | ATP + H+ + MoaD Protein with carboxylate -> MoaD Protein with bound AMP + Diphosphate | cytosol | - | - | -
MoaD sulfuration (nadh, assumed) | IscS with bound sulfur + MoaD Protein with bound AMP + Nicotinamide adenine dinucleotide - reduced -> AMP + IscS sulfur acceptor protein + MoaD Protein with thiocarboxylate + Nicotinamide adenine dinucleotide | cytosol | - | - | -
ISC Cysteine desulfuration | L-Cysteine + IscS sulfur acceptor protein -> L-Alanine + IscS with bound sulfur | cytosol | - | WP_013166158.1 | -
Molybdopterin adenylyltransferase | ATP + H+ + Molybdopterin -> Adenylated molybdopterin + Diphosphate | cytosol | 2.7.7.75 | WP_013169173.1 | -
Bis-molybdenum cofactor synthase | Molybdenum cofactor + Adenylated molybdopterin -> AMP + Bis-molybdenum cofactor + Cu2+ | cytosol | - | WP_013166627.1 | -
Bis-molybdopterin guanine dinucleotide synthase (single GDP) | Bis-molybdenum cofactor + GTP + H+ -> Bis-molybdopterin mono-guanine dinucleotide + Diphosphate | cytosol | - | WP_013166500.1 or WP_013166501.1 or (WP_013166500.1 and WP_013166501.1) | -
Bis-molybdopterin guanine dinucleotide synthase | Bis-molybdopterin mono-guanine dinucleotide + GTP + H+ -> Bis-molybdopterin guanine dinucleotide + Diphosphate | cytosol | - | WP_013166500.1 or WP_013166501.1 or (WP_013166500.1 and WP_013166501.1) | -
Molybdenum cofactor synthase | 2 H+ + Molybdate + Adenylated molybdopterin -> AMP + Cu2+ + H2O + Molybdenum cofactor | cytosol | - | WP_013166627.1 | -
3,4-Dihydroxy-2-butanone-4-phosphate synthase | D-Ribulose 5-phosphate -> 3,4-dihydroxy-2-butanone 4-phosphate + Formate + H+ | cytosol | 4.1.99.12 | WP_013164941.1 or WP_013169202.1 | -
Riboflavin synthase | 4-(1-D-Ribitylamino)-5-aminouracil + 3,4-dihydroxy-2-butanone 4-phosphate -> 6,7-Dimethyl-8-(1-D-ribityl)lumazine + 2 H2O + Phosphate | cytosol | 2.5.1.78 | WP_013166465.1 | -
Riboflavin synthase | 2 6,7-Dimethyl-8-(1-D-ribityl)lumazine -> 4-(1-D-Ribitylamino)-5-aminouracil + Riboflavin | cytosol | 2.5.1.9 | WP_013166464.1 or WP_013166465.1 | -
Riboflavin kinase | ATP + Riboflavin -> ADP + FMN + H+ | cytosol | 2.7.1.26 | WP_013168500.1 or WP_013168652.1 | -
FMN adenylyltransferase | ATP + FMN + H+ -> Flavin adenine dinucleotide oxidized + Diphosphate | cytosol | 2.7.7.2 | WP_013168652.1 | -
FMN reductase | FMN + H+ + Nicotinamide adenine dinucleotide - reduced -> Reduced FMN + Nicotinamide adenine dinucleotide | cytosol | 1.5.1.42 | WP_013165691.1 or WP_013167070.1 or WP_013168795.1 | -
FMN reductase | FMN + H+ + Nicotinamide adenine dinucleotide phosphate - reduced -> Reduced FMN + Nicotinamide adenine dinucleotide phosphate | cytosol | 1.5.1.39 | WP_013165691.1 or WP_013168795.1 | -
Erythrose 4-phosphate dehydrogenase | D-Erythrose 4-phosphate + H2O + Nicotinamide adenine dinucleotide <-> 4-Phospho-D-erythronate + 2 H+ + Nicotinamide adenine dinucleotide - reduced | cytosol | 1.2.1.72 | WP_013167848.1 | -
Erythronate 4-phosphate (4per) dehydrogenase | 4-Phospho-D-erythronate + Nicotinamide adenine dinucleotide <-> H+ + Nicotinamide adenine dinucleotide - reduced + 2-Oxo-3-hydroxy-4-phosphobutanoate | cytosol | 1.1.1.290 | - | -
FAD reductase | Flavin adenine dinucleotide oxidized + H+ + Nicotinamide adenine dinucleotide - reduced -> Flavin adenine dinucleotide reduced + Nicotinamide adenine dinucleotide | cytosol | 1.5.1.45 | WP_013166928.1 | -
GDP diphosphokinase | ATP + GDP -> AMP + H+ + Guanosine 3',5'-bis(diphosphate) | cytosol | 2.7.6.5 | WP_013166439.1 | -
Guanosine-3',5'-bis(diphosphate) 3'-diphosphatase | H2O + Guanosine 3',5'-bis(diphosphate) -> GDP + Diphosphate | cytosol | 3.1.7.2 | WP_013166583.1 | -
GTP cyclohydrolase I | GTP + H2O -> 2-Amino-4-hydroxy-6-(erythro-1,2,3-trihydroxypropyl)dihydropteridine triphosphate + Formate + H+ | cytosol | 3.5.4.16 | WP_013166609.1 or WP_013166820.1 | -
Dihydroneopterin triphosphate pyrophosphatase | 2-Amino-4-hydroxy-6-(erythro-1,2,3-trihydroxypropyl)dihydropteridine triphosphate + H2O -> Dihydroneopterin monophosphate + H+ + Diphosphate | cytosol | 3.6.1.67 | WP_013167380.1 or WP_013169225.1 or WP_041782280.1 or WP_041783565.1 | -
Dihydroneopterin monophosphate dephosphorylase | Dihydroneopterin monophosphate + H2O -> Dihydroneopterin + Phosphate | cytosol | 3.6.1.- | WP_013167380.1 or WP_013169225.1 or WP_041783565.1 | -
Dihydroneopterin aldolase reversible | Dihydroneopterin <-> 6-hydroxymethyl dihydropterin + Glycolaldehyde | cytosol | 4.1.2.25 | WP_013165580.1 | -
6-hydroxymethyl-dihydropterin pyrophosphokinase | 6-hydroxymethyl dihydropterin + ATP -> 6-hydroxymethyl-dihydropterin pyrophosphate + AMP + H+ | cytosol | 2.7.6.3 | WP_013165495.1 | -
GTP cyclohydrolase II (25drapp) | GTP + 3 H2O -> 2,5-Diamino-6-(ribosylamino)-4-(3H)-pyrimidinone 5'-phosphate + Formate + 2 H+ + Diphosphate | cytosol | 3.5.4.25 | WP_013169202.1 | -
Diaminohydroxyphosphoribosylaminopryrimidine deaminase (25drapp) | 2,5-Diamino-6-(ribosylamino)-4-(3H)-pyrimidinone 5'-phosphate + H+ + H2O -> 5-Amino-6-(5'-phosphoribosylamino)uracil + Ammonium | cytosol | 3.5.4.26 | WP_013166463.1 | -
5-amino-6-(5-phosphoribosylamino)uracil reductase | 5-Amino-6-(5'-phosphoribosylamino)uracil + H+ + Nicotinamide adenine dinucleotide phosphate - reduced -> 5-Amino-6-(5'-phosphoribitylamino)uracil + Nicotinamide adenine dinucleotide phosphate | cytosol | 1.1.1.193 | WP_013166463.1 | -
Pyrimidine phosphatase | 5-Amino-6-(5'-phosphoribitylamino)uracil + H2O -> 4-(1-D-Ribitylamino)-5-aminouracil + Phosphate | cytosol | 3.1.3.- | - | -
GTP diphosphokinase | ATP + GTP -> AMP + Guanosine 3'-diphosphate 5'-triphosphate + H+ | cytosol | 2.7.6.5 | WP_013166439.1 | -
Guanosine 3'-diphosphate 5'-triphosphate 3'-diphosphatase | Guanosine 3'-diphosphate 5'-triphosphate + H2O -> GTP + Diphosphate | cytosol | 3.1.7.2 | WP_013166583.1 | -
Hydroxymethylpyrimidine kinase (ATP) | 4-Amino-5-hydroxymethyl-2-methylpyrimidine + ATP -> 4-Amino-2-methyl-5-phosphomethylpyrimidine + ADP + H+ | cytosol | 2.7.1.49 | WP_013166904.1 or WP_013167110.1 | -
Isochorismate synthase | Chorismate <-> Isochorismate | cytosol | 5.4.4.2 | WP_013168109.1 | -
Isochorismatase | H2O + Isochorismate -> 2,3-Dihydro-2,3-dihydroxybenzoate + Pyruvate | cytosol | 3.3.2.1 | WP_013168107.1 | -
2,3-dihydro-2,3-dihydroxybenzoate dehydrogenase | 2,3-Dihydro-2,3-dihydroxybenzoate + Nicotinamide adenine dinucleotide <-> 2,3-Dihydroxybenzoate + H+ + Nicotinamide adenine dinucleotide - reduced | cytosol | 1.3.1.28 | WP_013168104.1 | -
2,3-dihydroxybenzoate adenylate synthase | 2,3-Dihydroxybenzoate + ATP + H+ -> (2,3-Dihydroxybenzoyl)adenylate + Diphosphate | cytosol | 2.7.7.58 | WP_013168108.1 | -
Enterochelin synthase | 3 (2,3-Dihydroxybenzoyl)adenylate + 3 L-seryl-AMP -> 6 AMP + Enterochelin + 9 H+ | cytosol | - | - | -
Lipoyl(octanoyl) transferase | H+ + Octanoyl-ACP (n-C8:0ACP) -> Acyl carrier protein + Octanoate (protein bound) | cytosol | - | WP_013166293.1 | -
Lipoate synthase | [4Fe-4S] iron-sulfur cluster + 2 S-Adenosyl-L-methionine + H+ + Nicotinamide adenine dinucleotide + Octanoate (protein bound) -> [2Fe-2S] iron-sulfur cluster + 2 5'-Deoxyadenosine + 2 Fe2+ + Lipoate (protein bound) + 2 L-Methionine + Nicotinamide adenine dinucleotide - reduced | cytosol | - | WP_013166597.1 | -
Biotin synthase | [2Fe-2S] iron-sulfur cluster + S-Adenosyl-L-methionine + Dethiobiotin -> [2Fe-1S] desulfurated iron-sulfur cluster + Biotin + 5'-Deoxyadenosine + H+ + L-Methionine | cytosol | - | - | -
SUF [2Fe-2S] regeneration | [2Fe-1S] desulfurated iron-sulfur cluster + ATP + H2O + SufBCD scaffold complex + SufSE with bound sulfur -> ADP + 5 H+ + Phosphate + SufBCD with bound [2Fe-2S] cluster + SufSE sulfur acceptor complex | cytosol | - | WP_013165506.1 and WP_013166159.1 and WP_013166160.1 and WP_013166161.1 and WP_041782056.1 | -
SUF [2Fe-2S] Synthesis II | ATP + Flavin adenine dinucleotide reduced + 2 Fe2+ + H2O + SufBCD with bound [2Fe-2S] cluster + 2 SufSE with bound sulfur -> ADP + Flavin adenine dinucleotide oxidized + 7 H+ + Phosphate + SufBCD with two bound [2Fe-2S] clusters + 2 SufSE sulfur acceptor complex | cytosol | - | - | -
SUF [4Fe-4S] Reduction | Flavin adenine dinucleotide reduced + 2 H+ + SufBCD with two bound [2Fe-2S] clusters -> Flavin adenine dinucleotide oxidized + SufBCD with bound [4Fe-4S] cluster | cytosol | - | WP_013166159.1 and WP_013166160.1 and WP_013166161.1 | -
SUF [4Fe-4S] Transfer | 4 H+ + SufBCD with bound [4Fe-4S] cluster -> [4Fe-4S] iron-sulfur cluster + SufBCD scaffold complex | cytosol | - | WP_013166159.1 and WP_013166160.1 and WP_013166161.1 and WP_013166699.1 | -
SUF Cysteine desulfuration | L-Cysteine + SufSE sulfur acceptor complex -> L-Alanine + SufSE with bound sulfur | cytosol | - | WP_013165506.1 and WP_041782056.1 | -
SUF [2Fe-2S] Transfer | 4 H+ + SufBCD with bound [2Fe-2S] cluster -> [2Fe-2S] iron-sulfur cluster + SufBCD scaffold complex | cytosol | - | WP_013166159.1 and WP_013166160.1 and WP_013166161.1 and WP_013166699.1 | -
3-methyl-2-oxobutanoate hydroxymethyltransferase | 3-Methyl-2-oxobutanoate + H2O + 5,10-Methylenetetrahydrofolate -> 2-Dehydropantoate + 5,6,7,8-Tetrahydrofolate | cytosol | 2.1.2.11 | WP_013165893.1 | -
2-dehydropantoate 2-reductase | 2-Dehydropantoate + H+ + Nicotinamide adenine dinucleotide phosphate - reduced -> Nicotinamide adenine dinucleotide phosphate + (R)-Pantoate | cytosol | 1.1.1.169 | WP_013165169.1 or WP_013167765.1 | -
NAD diphosphatase | H2O + Nicotinamide adenine dinucleotide -> AMP + 2 H+ + NMN | cytosol | 3.6.1.9 | WP_013167911.1 or WP_013169238.1 | -
Nicotinamide-nucleotide adenylyltransferase | ATP + H+ + NMN -> Nicotinamide adenine dinucleotide + Diphosphate | cytosol | 2.7.7.18 | WP_013168216.1 | -
NAD kinase | ATP + Nicotinamide adenine dinucleotide -> ADP + H+ + Nicotinamide adenine dinucleotide phosphate | cytosol | 2.7.1.23 | WP_013166227.1 | -
NAD synthase (nh3) | ATP + Deamino-NAD+ + Ammonium -> AMP + H+ + Nicotinamide adenine dinucleotide + Diphosphate | cytosol | 6.3.1.5 | WP_013165741.1 | -
Nicotinamidase | H2O + Nicotinamide -> Nicotinate + Ammonium | cytosol | 3.5.1.19 | WP_013165655.1 or WP_013167236.1 or WP_013167910.1 or WP_013168897.1 | -
Nicotinic acid mononucleotide pyrophosphorylase | ATP + H2O + Nicotinate + 5-Phospho-alpha-D-ribose 1-diphosphate -> ADP + Nicotinate D-ribonucleotide + Phosphate + Diphosphate | cytosol | 6.3.4.21 | WP_013167068.1 | -
(L-seryl)adenylate synthase | ATP + H+ + L-Serine <-> Diphosphate + L-seryl-AMP | cytosol | - | WP_013168105.1 | -
O-succinylbenzoate-CoA synthase | 2-Succinyl-6-hydroxy-2,4-cyclohexadiene-1-carboxylate -> H2O + O-Succinylbenzoate | cytosol | 4.2.1.113 | WP_013164997.1 | -
O-succinylbenzoate-CoA ligase | ATP + Coenzyme A + O-Succinylbenzoate -> AMP + Diphosphate + O-Succinylbenzoyl-CoA | cytosol | 6.2.1.26 | - | -
1,4-dihydroxy-2-napthoyl-CoA synthase | H+ + O-Succinylbenzoyl-CoA -> 1,4-dihydroxy-2-napthoyl-CoA + H2O | cytosol | - | - | -
1,4-dihydroxy-2-napthoyl-CoA thioesterase | 1,4-dihydroxy-2-napthoyl-CoA + H2O -> Coenzyme A + 1,4-Dihydroxy-2-naphthoate + H+ | cytosol | - | WP_013167821.1 | -

Subsystem: Cofactor and Prosthetic Group Biosynthesis